Organism: Mus musculus
Source: Rat Genome Database disease ontology annotations
Evidence codes: ISO sequence orthology

Genes annotated directly (1):
- Epg5 (ectopic P-granules 5 autophagy tethering factor): ISO from OMIM; ISO from ClinVar PMID:16199547; ISO from CTD PMID:23222957

Disease: Vici syndrome
A syndrome characterized by callosal agenesis, cataracts, cardiomyopathy, combined immunodeficiency and hypopigmentation. It has material basis in mutation in the EPG5 gene on chromosome 18q12.3.
Identifier: DOID:0060356
Synonyms: absent corpus callosum, cataract immunodeficiency; EPG5-RELATED CONDITION; immunodeficiency with cleft lip/palate, cataract, hypopigmentation, and absent corpus callosum; VICIS
Parent terms: is a autosomal recessive disease; is a syndrome; is a cataract; is a Agenesis of Corpus Callosum
